Target: CCNG2
Organism: Homo sapiens
Evidence: text mining, prediction, high-throughput screens or automatic expansion of pathway diagrams; not curated as such by hand
Identifier: Q16589
Protein name: Cyclin-G2

Text-mined or predicted regulation:
1. GLI2 (Transcription activator GLI2) represses transcription of CCNG2 [TFactS, DoRothEA confidence D; PMID 14691458]
2. HIF1A (Hypoxia-inducible factor 1-alpha) regulates transcription of CCNG2 [HTRIdb, PAZAR, DoRothEA confidence D; PMID 19828020]
3. MYC (Myc proto-oncogene protein) induces transcription of CCNG2 [ExTRI; PMID 20697349]
4. SP1 (Transcription factor Sp1) induces transcription of CCNG2 [ARACNe-GTEx, ExTRI, IntAct, DoRothEA confidence D; PMID 19753117]
5. Transcription factors without a cited paper, each regulates transcription of CCNG2: CEBPA, TFAP2C [JASPAR, PAZAR, DoRothEA confidence C]; CTCF, E2F1, EGR1, ETS1, FOS, FOXP1, GATA3, MITF, PRDM14, RUNX1, SPI1 [PAZAR, DoRothEA confidence D]; CXXC4, ELF3, EPAS1, KLF5, NFKB2, SOX9 [ReMap, DoRothEA confidence D]; MYCN [IntAct, DoRothEA confidence D]; RFX5 [ENCODE-proximal]